Organism: Gymnorhina tibicen. Proteins placed by automatic annotation (unreviewed entries).

Sub-pathway: AMP from adenosine
Step 1 of 1: adenosine kinase (EC 2.7.1.20). Genes: Adk (GYMTIB_R09384, A0A7L1ACV5)
  adenosine + ATP = AMP + ADP + H(+) [RHEA:20824]

Pathway: AMP biosynthesis via salvage pathway (purine metabolism) in Gymnorhina tibicen.
